CTP biosynthesis via de novo pathway in Halanaerobium salsuginis

Class: Pyrimidine metabolism. Proteins placed by automatic annotation (unreviewed entries).

Sub-pathway: UDP from UMP (UMPK route)
Step 1 of 1: UMP kinase (EC 2.7.4.22). Genes: pyrH (SAMN02983006_00300, A0A1I4F9M6)
  UMP + ATP = UDP + ADP [RHEA:24400]

Sub-pathway: CTP from UDP
Step 2 of 2: CTP synthase (glutamine hydrolyzing) (EC 6.3.4.2). Genes: pyrG (SAMN02983006_00361, A0A1I4FIT0)
  UTP + L-glutamine + ATP + H2O = CTP + L-glutamate + ADP + phosphate + 2 H(+) [RHEA:26426]
  UTP + NH4(+) + ATP = CTP + ADP + phosphate + 2 H(+) [RHEA:16597]
  L-glutamine + H2O = L-glutamate + NH4(+) [RHEA:15889]
